Pathway: Purine metabolism - Streptococcus pluranimalium
KEGG pathway splr00230
Organism: Streptococcus pluranimalium (Prokaryotes > Bacteria > Bacilli > Streptococcus)
Projected from a reference pathway through KEGG orthologs, so not all of it need apply to this organism.
Class: Metabolism > Nucleotide metabolism

De novo purine biosynthesis, PRPP + glutamine => IMP (module M00048, complete in this genome):
(1) 5-Phospho-alpha-D-ribose 1-diphosphate + L-Glutamine => 5-Phosphoribosylamine. 5-Phosphoribosylamine + Diphosphate + L-Glutamate <=> L-Glutamine + 5-Phospho-alpha-D-ribose 1-diphosphate + H2O (R01072, EC 2.4.2.14). Catalysed by amidophosphoribosyltransferase: C0J00_00325.
(2) 5-Phosphoribosylamine => 5'-Phosphoribosylglycinamide. ATP + 5-Phosphoribosylamine + Glycine <=> ADP + Orthophosphate + 5'-Phosphoribosylglycinamide (R04144, EC 6.3.4.13). Catalysed by phosphoribosylamine---glycine ligase: C0J00_00385.
(3) 5'-Phosphoribosylglycinamide => 5'-Phosphoribosyl-N-formylglycinamide. 10-Formyltetrahydrofolate + 5'-Phosphoribosylglycinamide <=> Tetrahydrofolate + 5'-Phosphoribosyl-N-formylglycinamide (R04325, EC 2.1.2.2). Catalysed by phosphoribosylglycinamide formyltransferase 1: C0J00_00335.
(4) 5'-Phosphoribosyl-N-formylglycinamide => 2-(Formamido)-N1-(5'-phosphoribosyl)acetamidine. ATP + 5'-Phosphoribosyl-N-formylglycinamide + L-Glutamine + H2O <=> ADP + Orthophosphate + 2-(Formamido)-N1-(5'-phosphoribosyl)acetamidine + L-Glutamate (R04463, EC 6.3.5.3). Catalysed by phosphoribosylformylglycinamidine synthase: C0J00_00320.
(5) 2-(Formamido)-N1-(5'-phosphoribosyl)acetamidine => Aminoimidazole ribotide. ATP + 2-(Formamido)-N1-(5'-phosphoribosyl)acetamidine <=> ADP + Orthophosphate + Aminoimidazole ribotide (R04208, EC 6.3.3.1). Catalysed by phosphoribosylformylglycinamidine cyclo-ligase: C0J00_00330.
(6) Aminoimidazole ribotide => 5-Carboxyamino-1-(5-phospho-D-ribosyl)imidazole. ATP + Aminoimidazole ribotide + HCO3- <=> ADP + Orthophosphate + 5-Carboxyamino-1-(5-phospho-D-ribosyl)imidazole (R07404, EC 6.3.4.18). Catalysed by 5-(carboxyamino)imidazole ribonucleotide synthase: C0J00_00395.
(7) 5-Carboxyamino-1-(5-phospho-D-ribosyl)imidazole <=> 1-(5-Phospho-D-ribosyl)-5-amino-4-imidazolecarboxylate (R07405, EC 5.4.99.18). Catalysed by 5-(carboxyamino)imidazole ribonucleotide mutase: purE (C0J00_00390).
(8) 1-(5-Phospho-D-ribosyl)-5-amino-4-imidazolecarboxylate <=> 1-(5'-Phosphoribosyl)-5-amino-4-(N-succinocarboxamide)-imidazole. ATP + 1-(5-Phospho-D-ribosyl)-5-amino-4-imidazolecarboxylate + L-Aspartate <=> ADP + Orthophosphate + 1-(5'-Phosphoribosyl)-5-amino-4-(N-succinocarboxamide)-imidazole (R04591, EC 6.3.2.6). Catalysed by phosphoribosylaminoimidazole-succinocarboxamide synthase: C0J00_00315.
(9) 1-(5'-Phosphoribosyl)-5-amino-4-(N-succinocarboxamide)-imidazole <=> 1-(5'-Phosphoribosyl)-5-amino-4-imidazolecarboxamide. 1-(5'-Phosphoribosyl)-5-amino-4-(N-succinocarboxamide)-imidazole <=> Fumarate + 1-(5'-Phosphoribosyl)-5-amino-4-imidazolecarboxamide (R04559, EC 4.3.2.2). Catalysed by adenylosuccinate lyase: C0J00_00415.
(10) 1-(5'-Phosphoribosyl)-5-amino-4-imidazolecarboxamide => 1-(5'-Phosphoribosyl)-5-formamido-4-imidazolecarboxamide. 10-Formyltetrahydrofolate + 1-(5'-Phosphoribosyl)-5-amino-4-imidazolecarboxamide <=> Tetrahydrofolate + 1-(5'-Phosphoribosyl)-5-formamido-4-imidazolecarboxamide (R04560, EC 2.1.2.3). Catalysed by phosphoribosylaminoimidazolecarboxamide formyltransferase / IMP cyclohydrolase: C0J00_00340.
(11) 1-(5'-Phosphoribosyl)-5-formamido-4-imidazolecarboxamide <=> IMP. IMP + H2O <=> 1-(5'-Phosphoribosyl)-5-formamido-4-imidazolecarboxamide (R01127, EC 3.5.4.10). Catalysed by phosphoribosylaminoimidazolecarboxamide formyltransferase / IMP cyclohydrolase: C0J00_00340.

Guanine ribonucleotide biosynthesis, IMP => GDP,GTP (module M00050, partly present):
(1) IMP => Xanthosine 5'-phosphate. IMP + NAD+ + H2O <=> Xanthosine 5'-phosphate + NADH + H+ (R01130, EC 1.1.1.205). Catalysed by IMP dehydrogenase: C0J00_10330.
(2) Xanthosine 5'-phosphate => GMP. ATP + Xanthosine 5'-phosphate + Ammonia <=> AMP + Diphosphate + GMP (R01230, EC 6.3.5.2). Catalysed by GMP synthase (glutamine-hydrolysing): C0J00_05720. Alternatively: ATP + Xanthosine 5'-phosphate + L-Glutamine + H2O <=> AMP + Diphosphate + GMP + L-Glutamate (R01231, EC 6.3.5.2). Catalysed by GMP synthase (glutamine-hydrolysing): C0J00_05720.
(3) GMP <=> GDP. ATP + GMP <=> ADP + GDP (R00332, EC 2.7.4.8). Catalysed by guanylate kinase: C0J00_07990.
(4) GDP <=> GTP. Reaction R00330. No gene is listed for this step.

Adenine ribonucleotide biosynthesis, IMP => ADP,ATP (module M00049, partly present):
(1) IMP => N6-(1,2-Dicarboxyethyl)-AMP. GTP + IMP + L-Aspartate <=> GDP + Orthophosphate + N6-(1,2-Dicarboxyethyl)-AMP (R01135, EC 6.3.4.4). Catalysed by adenylosuccinate synthase: C0J00_01055.
(2) N6-(1,2-Dicarboxyethyl)-AMP => AMP. N6-(1,2-Dicarboxyethyl)-AMP <=> Fumarate + AMP (R01083, EC 4.3.2.2). Catalysed by adenylosuccinate lyase: C0J00_00415.
(3) AMP <=> ADP. ATP + AMP <=> 2 ADP (R00127, EC 2.7.4.3). Catalysed by adenylate kinase: C0J00_00625.
(4) ADP <=> ATP. Reaction R00331. No gene is listed for this step.

Guanine ribonucleotide degradation, GMP => Urate (module M00959, partly present):
(1) GMP => Guanosine. GMP + H2O <=> Guanosine + Orthophosphate (R01227, EC 3.1.3.-). Catalysed by GMP/IMP 5'-nucleotidase: C0J00_05895.
(2) Guanosine <=> Guanine. Guanosine + Orthophosphate <=> Guanine + alpha-D-Ribose 1-phosphate (R02147, EC 2.4.2.1). Catalysed by purine-nucleoside phosphorylase: C0J00_04545; purine-nucleoside phosphorylase: deoD (C0J00_04550).
(3) Guanine => Xanthine. Reaction R01676. No gene is listed for this step.
(4) Xanthine => Urate. Reaction R02103 or R02107. No gene is listed for this step.

Further reactions:
  IMP => Inosine. IMP + H2O <=> Inosine + Orthophosphate (R01126, EC 3.1.3.-). Catalysed by GMP/IMP 5'-nucleotidase: C0J00_05895.
  Inosine <=> Hypoxanthine. Inosine + Orthophosphate <=> Hypoxanthine + alpha-D-Ribose 1-phosphate (R01863, EC 2.4.2.1). Catalysed by purine-nucleoside phosphorylase: C0J00_04545; purine-nucleoside phosphorylase: deoD.
  D-Ribose 5-phosphate => 5-Phospho-alpha-D-ribose 1-diphosphate. ATP + D-Ribose 5-phosphate <=> AMP + 5-Phospho-alpha-D-ribose 1-diphosphate (R01049, EC 2.7.6.1). Catalysed by ribose-phosphate pyrophosphokinase: C0J00_00290, C0J00_05490.
  1-(5'-Phosphoribosyl)-5-amino-4-imidazolecarboxamide <=> 5-Amino-4-imidazolecarboxyamide. 1-(5'-Phosphoribosyl)-5-amino-4-imidazolecarboxamide + Diphosphate <=> 5-Amino-4-imidazolecarboxyamide + 5-Phospho-alpha-D-ribose 1-diphosphate (R04378, EC 2.4.2.7). Catalysed by adenine phosphoribosyltransferase: C0J00_05885.
  Hypoxanthine => IMP. IMP + Diphosphate <=> Hypoxanthine + 5-Phospho-alpha-D-ribose 1-diphosphate (R01132, EC 2.4.2.8). Catalysed by hypoxanthine phosphoribosyltransferase: hpt (C0J00_00070).
  Adenine <=> Deoxyadenosine. Deoxyadenosine + Orthophosphate <=> Adenine + 2-Deoxy-D-ribose 1-phosphate (R02557, EC 2.4.2.1). Catalysed by purine-nucleoside phosphorylase: C0J00_04545; purine-nucleoside phosphorylase: deoD.
  dAMP <=> dADP. ATP + dAMP <=> ADP + dADP (R01547, EC 2.7.4.3). Catalysed by adenylate kinase: C0J00_00625.
  Deoxyinosine <=> Hypoxanthine. Deoxyinosine + Orthophosphate <=> Hypoxanthine + 2-Deoxy-D-ribose 1-phosphate (R02748, EC 2.4.2.1). Catalysed by purine-nucleoside phosphorylase: C0J00_04545; purine-nucleoside phosphorylase: deoD.
  AMP <=> Adenine. AMP + Diphosphate <=> Adenine + 5-Phospho-alpha-D-ribose 1-diphosphate (R00190, EC 2.4.2.7). Catalysed by adenine phosphoribosyltransferase: C0J00_05885.
  Adenosine <=> Adenine. Adenosine + Orthophosphate <=> Adenine + alpha-D-Ribose 1-phosphate (R01561, EC 2.4.2.1). Catalysed by purine-nucleoside phosphorylase: C0J00_04545; purine-nucleoside phosphorylase: deoD.
  Xanthine => Xanthosine 5'-phosphate. Xanthosine 5'-phosphate + Diphosphate <=> Xanthine + 5-Phospho-alpha-D-ribose 1-diphosphate (R02142, EC 2.4.2.22, 2.4.2.8). Catalysed by hypoxanthine phosphoribosyltransferase: hpt; xanthine phosphoribosyltransferase: C0J00_04760.
  Xanthosine <=> Xanthine. Xanthosine + Orthophosphate <=> Xanthine + alpha-D-Ribose 1-phosphate (R02297, EC 2.4.2.1). Catalysed by purine-nucleoside phosphorylase: C0J00_04545; purine-nucleoside phosphorylase: deoD.
  Carbamoyl phosphate => HCO3- + Ammonia. ATP + Ammonia + HCO3- <=> ADP + Carbamoyl phosphate + H2O (R00150, EC 2.7.2.2). Catalysed by carbamate kinase: arcC (C0J00_10360).
  ADP => dADP. dADP + Thioredoxin disulfide + H2O <=> Thioredoxin + ADP (R02017, EC 1.17.4.1). Catalysed by ribonucleoside-diphosphate reductase alpha chain: C0J00_02925; ribonucleoside-diphosphate reductase beta chain: C0J00_02920.
  ATP => dATP. ATP + Formate <=> dATP + CO2 + H2O (R11634, EC 1.1.98.6). Catalysed by ribonucleoside-triphosphate reductase (formate): C0J00_00155.
  GMP => IMP. IMP + Ammonia + NADP+ <=> GMP + NADPH + H+ (R01134, EC 1.7.1.7). Catalysed by GMP reductase: guaC (C0J00_04755).
  Guanine => GMP. GMP + Diphosphate <=> Guanine + 5-Phospho-alpha-D-ribose 1-diphosphate (R01229, EC 2.4.2.22, 2.4.2.8). Catalysed by hypoxanthine phosphoribosyltransferase: hpt; xanthine phosphoribosyltransferase: C0J00_04760.
  GDP => dGDP. dGDP + Thioredoxin disulfide + H2O <=> GDP + Thioredoxin (R02019, EC 1.17.4.1). Catalysed by ribonucleoside-diphosphate reductase alpha chain: C0J00_02925; ribonucleoside-diphosphate reductase beta chain: C0J00_02920.
  dGTP => dGMP. dGTP + H2O <=> dGMP + Diphosphate (R01855, EC 3.6.1.-). Catalysed by XTP/dITP diphosphohydrolase: C0J00_01675.
  dGMP <=> dGDP. ATP + dGMP <=> ADP + dGDP (R02090, EC 2.7.4.8). Catalysed by guanylate kinase: C0J00_07990.
  N6-Succino-2-amino-2'-deoxyadenylate => dZMP. N6-Succino-2-amino-2'-deoxyadenylate <=> dZMP + Fumarate (R12851, EC 4.3.2.2). Catalysed by adenylosuccinate lyase: C0J00_00415.
  dZMP => dZDP. dZMP + ATP <=> dZDP + ADP (R12852, EC 2.7.4.8). Catalysed by guanylate kinase: C0J00_07990.
  Deoxyguanosine <=> Guanine. Deoxyguanosine + Orthophosphate <=> Guanine + 2-Deoxy-D-ribose 1-phosphate (R01969, EC 2.4.2.1). Catalysed by purine-nucleoside phosphorylase: C0J00_04545; purine-nucleoside phosphorylase: deoD.
  GTP => Guanosine 3'-diphosphate 5'-triphosphate. ATP + GTP <=> AMP + Guanosine 3'-diphosphate 5'-triphosphate (R00429, EC 2.7.6.5). Catalysed by GTP diphosphokinase / guanosine-3',5'-bis(diphosphate) 3'-diphosphatase: C0J00_09770; GTP pyrophosphokinase: C0J00_03745, C0J00_05475.
  Guanosine 3',5'-bis(diphosphate) <=> GDP. Guanosine 3',5'-bis(diphosphate) + H2O <=> GDP + Diphosphate (R00336, EC 3.1.7.2). Catalysed by GTP diphosphokinase / guanosine-3',5'-bis(diphosphate) 3'-diphosphatase: C0J00_09770.
  GTP => dGTP. GTP + Formate <=> dGTP + CO2 + H2O (R11633, EC 1.1.98.6). Catalysed by ribonucleoside-triphosphate reductase (formate): C0J00_00155.
  ITP => IMP. ITP + H2O <=> IMP + Diphosphate (R00720, EC 3.6.1.66). Catalysed by XTP/dITP diphosphohydrolase: C0J00_01675.
  ADP-ribose => D-Ribose 5-phosphate. ADP-ribose + H2O <=> AMP + D-Ribose 5-phosphate (R01054, EC 3.6.1.13, 3.6.1.-). Catalysed by ADP-ribose diphosphatase: C0J00_07730.
  alpha-D-Ribose 1-phosphate <=> D-Ribose 5-phosphate (R01057, EC 5.4.2.2, 5.4.2.7). Catalysed by phosphoglucomutase: C0J00_05190; phosphopentomutase: C0J00_04535, C0J00_09705.
  XTP => Xanthosine 5'-phosphate. XTP + H2O <=> Xanthosine 5'-phosphate + Diphosphate (R02720, EC 3.6.1.66). Catalysed by XTP/dITP diphosphohydrolase: C0J00_01675.
  dITP => 2'-Deoxyinosine 5'-phosphate. dITP + H2O <=> 2'-Deoxyinosine 5'-phosphate + Diphosphate (R03531, EC 3.6.1.66). Catalysed by XTP/dITP diphosphohydrolase: C0J00_01675.
  2',3'-Cyclic AMP => 3'-AMP. 2',3'-Cyclic AMP + H2O <=> 3'-AMP (R03537, EC 3.1.4.16). Catalysed by 2',3'-cyclic-nucleotide 2'-phosphodiesterase / 3'-nucleotidase: C0J00_09775.
  3'-AMP => Adenosine. 3'-AMP + H2O <=> Adenosine + Orthophosphate (R01562, EC 3.1.3.6). Catalysed by 2',3'-cyclic-nucleotide 2'-phosphodiesterase / 3'-nucleotidase: C0J00_09775.
  2',3'-Cyclic GMP => Guanosine 3'-phosphate. 2',3'-Cyclic GMP + H2O <=> Guanosine 3'-phosphate (R05135, EC 3.1.4.16). Catalysed by 2',3'-cyclic-nucleotide 2'-phosphodiesterase / 3'-nucleotidase: C0J00_09775.
  Guanosine 3'-phosphate => Guanosine. Guanosine 3'-phosphate + H2O <=> Guanosine + Orthophosphate (R02148, EC 3.1.3.6). Catalysed by 2',3'-cyclic-nucleotide 2'-phosphodiesterase / 3'-nucleotidase: C0J00_09775.

Other genes on the map:
  C0J00_08215: bifunctional metallophosphatase/5'-nucleotidase

Modules complete in this genome:
  De novo purine biosynthesis, PRPP + glutamine => IMP (M00048)
  PRPP biosynthesis, ribose-5P => PRPP (M00005)
